Organism: Brenneria rubrifaciens. Proteins placed by automatic annotation (unreviewed entries).

Sub-pathway: pyridoxal 5'-phosphate from pyridoxal
Step 1 of 1: pyridoxal kinase (EC 2.7.1.35). Genes: pdxY (EH207_07955, A0A4P8QW76)
  pyridoxal + ATP = pyridoxal 5'-phosphate + ADP + H(+) [RHEA:10224]

Sub-pathway: pyridoxal 5'-phosphate from pyridoxine 5'-phosphate
Step 1 of 1: pyridoxal 5'-phosphate synthase (EC 1.4.3.5). Genes: pdxH (EH207_07945, A0A4V1F9R1)
  pyridoxine 5'-phosphate + O2 = pyridoxal 5'-phosphate + H2O2 [RHEA:15149]
  pyridoxamine 5'-phosphate + O2 + H2O = pyridoxal 5'-phosphate + H2O2 + NH4(+) [RHEA:15817]

Pathway: pyridoxal 5'-phosphate salvage (cofactor metabolism) in Brenneria rubrifaciens.
